A KEGG organism pathway
Organism: Alkalibacter rhizosphaerae (Prokaryotes > Bacteria > Clostridia > Alkalibacter)
Derived from the reference map by orthology, which does not show that the pathway is active here.

Reaction sequence 1 (genes listed for only part of it):
Step 1: D-Glucose 1-phosphate => dTDP-glucose. dTTP + D-Glucose 1-phosphate <=> Diphosphate + dTDP-glucose (R02328, EC 2.7.7.24). Catalysed by glucose-1-phosphate thymidylyltransferase: rfbA (J0B03_04280).
Step 2: dTDP-glucose => dTDP-4-oxo-6-deoxy-D-glucose. dTDP-glucose <=> dTDP-4-oxo-6-deoxy-D-glucose + H2O (R06513, EC 4.2.1.46). Catalysed by dTDP-glucose 4,6-dehydratase: rfbB (J0B03_04275).
Step 3: dTDP-4-oxo-6-deoxy-D-glucose => dTDP-4-dehydro-beta-L-rhamnose. Reaction R06514. No gene is listed for this step.
Step 4: dTDP-4-dehydro-beta-L-rhamnose => dTDP-L-rhamnose. Reaction R02777. No gene is listed for this step.

Further reactions:
D-Glucose 1-phosphate <=> D-Glucose 6-phosphate (R08639, EC 5.4.2.2). Catalysed by phosphoglucomutase: J0B03_08190.
D-Glucose => D-Glucose 6-phosphate. ATP + D-Glucose <=> ADP + D-Glucose 6-phosphate (R00299, EC 2.7.1.1). Catalysed by hexokinase: J0B03_04490.

This pathway is Streptomycin biosynthesis - Alkalibacter rhizosphaerae.
KEGG pathway alka00521
Class: Metabolism > Biosynthesis of other secondary metabolites

Streptomycin is an aminocyclitol-aminoglycoside antibiotic produced by Streptomyces griseus. Streptomycin consists of aminocyclitol (streptidine), 6-deoxyhexose (streptose), and N-methyl-L-glucosamine moieties, which are formed by independent biosynthetic pathways. All of the moieties are derived from D-glucose. The streptidine moiety is synthesized via myo-inositol, which is then oxidized at C-1 and transaminated to give scyllo-inosamine. After phosphorylation, the compound is transamidinated by arginine. The same procedure is repeated at the C-3 position. The streptose moiety is made from D-glucose via a dTDP-glucose pathway. The exact biosynthetic route for the N-methyl-L-glucosamine moiety is unknown, though the biosynthetic gene cluster have been proposed.
